Purine nucleoside salvage in Mitosporidium daphniae

Class: Purine metabolism. Proteins placed by automatic annotation (unreviewed entries).

Other members. Genes: DI09_216p40 (A0A098VSK3)
